Organism: Glycine max
Source: PlantRegMap (part 3 of 4)
Method: promoter scan with the factor's binding motif, no further support

Genes with the motif in their promoter, continued:
Glyma.13G325200 Glyma.09G111200 Glyma.12G217300 Glyma.18G097900 Glyma.08G007200 Glyma.17G251900 Glyma.09G249000 Glyma.14G129500 Glyma.18G223800 Glyma.13G104100 Glyma.10G138500 Glyma.02G231000 Glyma.07G007600 Glyma.03G082000 Glyma.02G154300 Glyma.15G143400 Glyma.09G084600 Glyma.05G057400 Glyma.08G154500 Glyma.18G241100 Glyma.14G073000 Glyma.18G096900 Glyma.02G104200 Glyma.17G218700 Glyma.08G078600
Glyma.05G083500 Glyma.12G028200 Glyma.10G054800 Glyma.03G245700 Glyma.06G157400 Glyma.09G008000 Glyma.20G135200 Glyma.14G017400 Glyma.01G082400 Glyma.05G001800 Glyma.02G107800 Glyma.16G089600 Glyma.19G022300 Glyma.15G195300 Glyma.08G250800 Glyma.17G114700 Glyma.07G139100 Glyma.02G222600 Glyma.10G255000 Glyma.17G201400 Glyma.18G011700 Glyma.05G165900 Glyma.05G145400 Glyma.11G230800 Glyma.12G215000
Glyma.04G251800 Glyma.18G126100 Glyma.18G221000 Glyma.19G102600 Glyma.20G060300 Glyma.03G011100 Glyma.03G193400 Glyma.04G013400 Glyma.03G222900 Glyma.10G035500 Glyma.13G108300 Glyma.13G292800 Glyma.04G082100 Glyma.08G345300 Glyma.15G044400 Glyma.04G085000 Glyma.08G148800 Glyma.03G240900 Glyma.04G151500 Glyma.19G013200 Glyma.05G228500 Glyma.13G242500 Glyma.19G041900 Glyma.06G130000 Glyma.08G183800
Glyma.03G248500 Glyma.01G118300 Glyma.05G134900 Glyma.12G031000 Glyma.17G212300 Glyma.07G093200 Glyma.05G104900 Glyma.04G008300 Glyma.08G246000 Glyma.05G169700 Glyma.07G157600 Glyma.04G026300 Glyma.06G002500 Glyma.08G027400 Glyma.13G164800 Glyma.19G034500 Glyma.08G221000 Glyma.20G182300 Glyma.16G147900 Glyma.07G117800 Glyma.16G016100 Glyma.16G047200 Glyma.16G124500 Glyma.15G204700 Glyma.02G145300
Glyma.17G126500 Glyma.12G060100 Glyma.06G098500 Glyma.19G049000 Glyma.01G235200 Glyma.16G038300 Glyma.15G000400 Glyma.08G208300 Glyma.02G145800 Glyma.10G149100 Glyma.04G103600 Glyma.20G206700 Glyma.19G053500 Glyma.13G308400 Glyma.17G024500 Glyma.01G156900 Glyma.08G078300 Glyma.19G225400 Glyma.01G223300 Glyma.10G297900 Glyma.11G157900 Glyma.09G041300 Glyma.16G047100 Glyma.04G088700 Glyma.18G178900
Glyma.11G240600 Glyma.15G209800 Glyma.13G355100 Glyma.13G121600 Glyma.18G011300 Glyma.03G160200 Glyma.12G014000 Glyma.08G281400 Glyma.13G212500 Glyma.08G185800 Glyma.14G071400 Glyma.03G226400 Glyma.03G054700 Glyma.11G250600 Glyma.07G080400 Glyma.13G047700 Glyma.10G234200 Glyma.08G203600 Glyma.11G204300 Glyma.17G161800 Glyma.U008400 Glyma.10G259900 Glyma.03G008800 Glyma.09G211100 Glyma.06G206300
Glyma.13G040900 Glyma.02G119300 Glyma.02G296800 Glyma.09G130100 Glyma.19G206200 Glyma.13G076200 Glyma.17G037800 Glyma.10G234100 Glyma.06G014500 Glyma.05G085600 Glyma.15G009500 Glyma.09G232300 Glyma.12G113300 Glyma.07G060700 Glyma.11G226400 Glyma.07G212400 Glyma.19G157300 Glyma.03G096500 Glyma.03G258500 Glyma.03G261700 Glyma.16G175400 Glyma.17G170000 Glyma.07G155000 Glyma.11G147700 Glyma.08G301600
Glyma.18G104800 Glyma.16G198800 Glyma.18G134200 Glyma.13G007400 Glyma.15G086400 Glyma.20G016400 Glyma.08G076300 Glyma.02G085400 Glyma.08G248500 Glyma.07G271300 Glyma.08G253900 Glyma.19G078200 Glyma.05G087200 Glyma.12G202000 Glyma.06G169900 Glyma.13G300100 Glyma.12G237500 Glyma.20G103800 Glyma.14G046700 Glyma.15G225200 Glyma.07G151500 Glyma.13G005800 Glyma.17G123900 Glyma.13G302300 Glyma.11G167600
Glyma.18G018400 Glyma.07G009200 Glyma.19G076700 Glyma.13G229200 Glyma.12G093700 Glyma.11G236900 Glyma.18G243600 Glyma.13G350900 Glyma.04G042500 Glyma.17G041900 Glyma.12G075600 Glyma.18G234300 Glyma.13G140000 Glyma.16G162900 Glyma.08G219900 Glyma.07G271200 Glyma.18G257100 Glyma.14G053400 Glyma.13G098500 Glyma.13G312800 Glyma.15G251900 Glyma.18G162900 Glyma.06G017500 Glyma.01G158300 Glyma.10G297600
Glyma.16G211900 Glyma.12G179000 Glyma.18G141400 Glyma.03G044600 Glyma.07G038300 Glyma.19G033500 Glyma.19G029800 Glyma.14G036200 Glyma.16G012000 Glyma.02G310900 Glyma.13G181500 Glyma.19G019900 Glyma.20G051200 Glyma.09G083600 Glyma.06G139200 Glyma.14G167000 Glyma.16G005400 Glyma.11G133800 Glyma.11G156700 Glyma.02G174100 Glyma.14G007700 Glyma.09G218700 Glyma.12G119800 Glyma.10G067100 Glyma.05G052400
Glyma.15G081500 Glyma.03G187600 Glyma.02G220600 Glyma.18G288700 Glyma.07G106900 Glyma.18G146300 Glyma.15G077400 Glyma.12G067200 Glyma.04G102400 Glyma.09G023600 Glyma.15G040000 Glyma.13G312500 Glyma.08G147700 Glyma.19G097100 Glyma.20G179700 Glyma.06G205000 Glyma.03G094200 Glyma.10G285800 Glyma.07G094700 Glyma.02G134700 Glyma.06G179900 Glyma.02G167400 Glyma.19G095900 Glyma.09G210000 Glyma.04G256300
Glyma.18G017800 Glyma.04G229500 Glyma.14G113200 Glyma.06G170600 Glyma.11G221300 Glyma.06G292400 Glyma.19G091000 Glyma.15G128200 Glyma.10G028300 Glyma.18G127900 Glyma.13G003100 Glyma.02G040600 Glyma.10G247700 Glyma.11G108300 Glyma.20G109400 Glyma.12G109500 Glyma.09G163000 Glyma.15G123100 Glyma.18G217500 Glyma.13G237000 Glyma.11G024400 Glyma.14G150800 Glyma.02G271900 Glyma.02G122100 Glyma.08G208500
Glyma.17G201600 Glyma.09G127400 Glyma.04G138600 Glyma.08G104100 Glyma.12G109400 Glyma.04G136200 Glyma.06G267600 Glyma.19G204400 Glyma.06G186000 Glyma.01G058400 Glyma.17G118600 Glyma.09G142900 Glyma.10G094300 Glyma.13G160800 Glyma.17G172200 Glyma.11G130800 Glyma.03G230800 Glyma.01G079600 Glyma.07G152600 Glyma.09G144400 Glyma.18G208300 Glyma.14G131500 Glyma.15G203300 Glyma.11G143600 Glyma.08G075700
Glyma.04G028300 Glyma.17G072700 Glyma.08G044600 Glyma.14G174100 Glyma.17G093200 Glyma.11G191900 Glyma.18G143600 Glyma.15G042200 Glyma.14G059600 Glyma.19G132500 Glyma.08G259200 Glyma.05G191400 Glyma.08G122600 Glyma.15G050100 Glyma.13G360000 Glyma.18G092300 Glyma.04G231300 Glyma.13G153500 Glyma.01G123500 Glyma.05G043600 Glyma.04G191300 Glyma.02G069100 Glyma.10G146100 Glyma.18G007700 Glyma.20G174800
Glyma.17G109300 Glyma.12G226500 Glyma.20G135800 Glyma.13G338700 Glyma.02G098700 Glyma.16G220100 Glyma.04G008900 Glyma.03G221800 Glyma.11G120700 Glyma.06G160700 Glyma.02G072200 Glyma.04G112000 Glyma.16G144700 Glyma.16G033100 Glyma.07G162800 Glyma.11G024900 Glyma.12G113400 Glyma.05G163900 Glyma.20G177400 Glyma.03G113700 Glyma.19G010200 Glyma.13G164300 Glyma.02G278400 Glyma.06G156300 Glyma.12G033600
Glyma.03G148900 Glyma.02G308400 Glyma.13G352600 Glyma.15G098400 Glyma.02G280400 Glyma.18G005600 Glyma.12G230600 Glyma.19G179300 Glyma.18G260200 Glyma.18G297100 Glyma.10G146200 Glyma.06G154000 Glyma.20G086400 Glyma.05G204100 Glyma.01G153800 Glyma.11G113300 Glyma.16G196900 Glyma.13G348100 Glyma.20G118900 Glyma.06G033100 Glyma.15G024700 Glyma.15G210100 Glyma.03G145500 Glyma.06G176000 Glyma.14G087700
Glyma.15G259500 Glyma.12G084300 Glyma.14G210700 Glyma.09G019400 Glyma.06G032100 Glyma.12G181400 Glyma.15G132000 Glyma.10G161300 Glyma.05G115500 Glyma.03G251000 Glyma.12G107100 Glyma.05G201600 Glyma.09G037800 Glyma.04G064000 Glyma.19G124300 Glyma.08G356200 Glyma.12G126900 Glyma.06G075700 Glyma.08G255300 Glyma.20G027400 Glyma.10G072800 Glyma.12G101000 Glyma.10G020700 Glyma.10G239200 Glyma.03G202100
Glyma.05G012200 Glyma.14G170600 Glyma.11G098700 Glyma.07G073200 Glyma.15G016200 Glyma.11G000500 Glyma.02G134800 Glyma.11G168100 Glyma.02G273000 Glyma.02G139200 Glyma.05G068300 Glyma.01G148400 Glyma.18G225800 Glyma.01G025100 Glyma.10G284300 Glyma.U024500 Glyma.01G044000 Glyma.11G155500 Glyma.19G048300 Glyma.19G001700 Glyma.11G202600 Glyma.03G141200 Glyma.15G130500 Glyma.02G019500 Glyma.20G141000
Glyma.17G193500 Glyma.18G186200 Glyma.03G195300 Glyma.17G186000 Glyma.19G119500 Glyma.08G282000 Glyma.19G216400 Glyma.10G047500 Glyma.20G170000 Glyma.17G207900 Glyma.18G267000 Glyma.20G053900 Glyma.16G138100 Glyma.10G148500 Glyma.18G243300 Glyma.06G177800 Glyma.18G216800 Glyma.13G320800 Glyma.20G111000 Glyma.15G220300 Glyma.14G116800 Glyma.07G241600 Glyma.12G033000 Glyma.09G270300 Glyma.16G022600
Glyma.03G096400 Glyma.13G317200 Glyma.04G096200 Glyma.02G250400 Glyma.19G041800 Glyma.02G134400 Glyma.05G119600 Glyma.07G058800 Glyma.16G109200 Glyma.01G035800 Glyma.07G047100 Glyma.02G252500 Glyma.16G163400 Glyma.01G005800 Glyma.11G064300 Glyma.03G165000 Glyma.10G044800 Glyma.14G128100 Glyma.19G119900 Glyma.18G087500 Glyma.09G080300 Glyma.17G163800 Glyma.02G036300 Glyma.06G059300 Glyma.17G197800
Glyma.09G139700 Glyma.02G256500 Glyma.17G177600 Glyma.13G369000 Glyma.04G112600 Glyma.11G046900 Glyma.12G225900 Glyma.10G117200 Glyma.05G026700 Glyma.14G184700 Glyma.13G310400 Glyma.14G186300 Glyma.13G035200 Glyma.10G258800 Glyma.05G041500 Glyma.01G125400 Glyma.09G131900 Glyma.12G209800 Glyma.12G087100 Glyma.12G104700 Glyma.13G030900 Glyma.03G114200 Glyma.02G244700 Glyma.08G149800 Glyma.19G078800
Glyma.19G156300 Glyma.09G231900 Glyma.09G000700 Glyma.06G272200 Glyma.19G044900 Glyma.11G139200 Glyma.03G248800 Glyma.10G192800 Glyma.17G132600 Glyma.14G210500 Glyma.07G226100 Glyma.11G209500 Glyma.17G187200 Glyma.13G037400 Glyma.17G067200 Glyma.09G267600 Glyma.08G153500 Glyma.09G140100 Glyma.15G058100 Glyma.16G132500 Glyma.14G173700 Glyma.13G266500 Glyma.07G189800 Glyma.16G152100 Glyma.12G061400
Glyma.01G179100 Glyma.19G238100 Glyma.02G238700 Glyma.02G274000 Glyma.16G042700 Glyma.18G089400 Glyma.08G330900 Glyma.18G036300 Glyma.07G006400 Glyma.08G079200 Glyma.08G303500 Glyma.12G079400 Glyma.02G036700 Glyma.13G355300 Glyma.01G100900 Glyma.04G018700 Glyma.16G151900 Glyma.13G296800 Glyma.02G031900 Glyma.01G103500 Glyma.02G185500 Glyma.07G234500 Glyma.05G146700 Glyma.02G274900 Glyma.19G072800
Glyma.03G218800 Glyma.07G169400 Glyma.13G040300 Glyma.04G233600 Glyma.17G092200 Glyma.09G090100 Glyma.15G017900 Glyma.16G058800 Glyma.12G177600 Glyma.14G069700 Glyma.20G005000 Glyma.03G023300 Glyma.16G133000 Glyma.18G116800 Glyma.14G063400 Glyma.20G180500 Glyma.05G121200 Glyma.13G136400 Glyma.09G266900 Glyma.13G219800 Glyma.01G207600 Glyma.03G001300 Glyma.12G086000 Glyma.20G008800 Glyma.20G193900
Glyma.14G096700 Glyma.14G189000 Glyma.09G073100 Glyma.09G030000 Glyma.03G249100 Glyma.13G078000 Glyma.01G051800 Glyma.01G051700 Glyma.20G084200 Glyma.05G041700 Glyma.08G078200 Glyma.16G056000 Glyma.09G001900 Glyma.17G029100 Glyma.14G139700 Glyma.15G151300 Glyma.06G242800 Glyma.03G238300 Glyma.18G107300 Glyma.18G091200 Glyma.13G297500 Glyma.11G212500 Glyma.06G065200 Glyma.06G309700 Glyma.12G135500
Glyma.08G118900 Glyma.05G226200 Glyma.14G157500 Glyma.08G025300 Glyma.17G050000 Glyma.06G003600 Glyma.13G088100 Glyma.09G042900 Glyma.15G123600 Glyma.03G003400 Glyma.04G225300 Glyma.07G262800 Glyma.08G262200 Glyma.06G204100 Glyma.14G190600 Glyma.08G153900 Glyma.15G075500 Glyma.02G232100 Glyma.01G146600 Glyma.07G067600 Glyma.12G212500 Glyma.19G170800 Glyma.07G141800 Glyma.09G090900 Glyma.20G154700
Glyma.06G135600 Glyma.08G326700 Glyma.06G316900 Glyma.15G228800 Glyma.05G017600 Glyma.08G007700 Glyma.03G235100 Glyma.16G030500 Glyma.13G253100 Glyma.11G210000 Glyma.15G068300 Glyma.09G020000 Glyma.08G077400 Glyma.06G035000 Glyma.02G240200 Glyma.09G158200 Glyma.03G005400 Glyma.06G179400 Glyma.08G032100 Glyma.13G346200 Glyma.17G021400 Glyma.13G336500 Glyma.05G099200 Glyma.02G294300 Glyma.07G265800
Glyma.02G025900 Glyma.08G003300 Glyma.15G060500 Glyma.02G202400 Glyma.05G161200 Glyma.07G188900 Glyma.05G045500 Glyma.16G053300 Glyma.11G021000 Glyma.20G237400 Glyma.20G075000 Glyma.04G151700 Glyma.17G218100 Glyma.12G174800 Glyma.16G124400 Glyma.02G098100 Glyma.18G211500 Glyma.18G028500 Glyma.15G101100 Glyma.20G130200 Glyma.18G190100 Glyma.08G322900 Glyma.20G157000 Glyma.08G183300 Glyma.12G050500
Glyma.18G300900 Glyma.18G263400 Glyma.17G108100 Glyma.02G213700 Glyma.17G195100 Glyma.15G239900 Glyma.05G157200 Glyma.10G112000 Glyma.08G005600 Glyma.19G184900 Glyma.09G236500 Glyma.13G199200 Glyma.08G245400 Glyma.02G053200 Glyma.12G016900 Glyma.13G133300 Glyma.08G279800 Glyma.07G060600 Glyma.06G139800 Glyma.06G248900 Glyma.17G239600 Glyma.14G045900 Glyma.06G025200 Glyma.04G000800 Glyma.01G099600
Glyma.18G083100 Glyma.08G231700 Glyma.16G168200 Glyma.02G129500 Glyma.18G289700 Glyma.05G211100 Glyma.19G151900 Glyma.17G004700 Glyma.03G177700 Glyma.06G008800 Glyma.03G026700 Glyma.13G299700 Glyma.16G184800 Glyma.07G180900 Glyma.11G255800 Glyma.15G000700 Glyma.09G135500 Glyma.08G136700 Glyma.03G190000 Glyma.18G060900 Glyma.08G334600 Glyma.19G030700 Glyma.20G152100 Glyma.18G290800 Glyma.08G043000
Glyma.15G145200 Glyma.06G124800 Glyma.04G246700 Glyma.18G105200 Glyma.06G245700 Glyma.16G010300 Glyma.05G056800 Glyma.16G213400 Glyma.17G017700 Glyma.06G054400 Glyma.16G103900 Glyma.02G088100 Glyma.09G040000 Glyma.12G041400 Glyma.09G024500 Glyma.18G234200 Glyma.20G081600 Glyma.05G097300 Glyma.20G039100 Glyma.20G207700 Glyma.17G169300 Glyma.04G016700 Glyma.19G154800 Glyma.15G111800 Glyma.06G097200
Glyma.20G024100 Glyma.18G008300 Glyma.04G165500 Glyma.05G084000 Glyma.13G045300 Glyma.01G230000 Glyma.08G217500 Glyma.06G222100 Glyma.09G071500 Glyma.05G139800 Glyma.08G100800 Glyma.05G120700 Glyma.U035400 Glyma.11G222000 Glyma.16G073600 Glyma.16G111200 Glyma.19G008900 Glyma.11G172500 Glyma.07G125700 Glyma.20G242000 Glyma.16G028100 Glyma.08G330000 Glyma.05G078900 Glyma.10G256700 Glyma.01G075500
Glyma.08G000100 Glyma.10G272800 Glyma.20G116400 Glyma.20G175300 Glyma.12G238000 Glyma.06G105900 Glyma.15G254900 Glyma.09G060500 Glyma.10G234400 Glyma.03G014800 Glyma.18G003400 Glyma.07G261200 Glyma.07G185200 Glyma.09G200500 Glyma.04G105100 Glyma.08G223100 Glyma.17G173600 Glyma.08G185200 Glyma.14G048300 Glyma.20G121300 Glyma.09G042000 Glyma.01G129700 Glyma.06G182100 Glyma.08G315200 Glyma.18G281700
Glyma.06G108300 Glyma.01G074900 Glyma.05G223200 Glyma.02G116200 Glyma.13G270400 Glyma.16G190700 Glyma.01G093500 Glyma.17G070600 Glyma.19G150000 Glyma.01G095600 Glyma.01G118900 Glyma.09G247300 Glyma.06G085000 Glyma.04G123500 Glyma.17G093600 Glyma.09G037100 Glyma.04G078500 Glyma.15G015200 Glyma.18G298300 Glyma.08G254000 Glyma.12G141700 Glyma.09G149200 Glyma.06G078000 Glyma.19G003600 Glyma.15G276800
Glyma.03G098400 Glyma.04G044700 Glyma.13G107700 Glyma.13G084900 Glyma.18G041800 Glyma.07G117600 Glyma.04G192200 Glyma.06G241700 Glyma.13G196200 Glyma.13G046600 Glyma.01G004100 Glyma.19G092600 Glyma.16G083500 Glyma.02G184600 Glyma.10G025800 Glyma.14G078900 Glyma.17G227600 Glyma.14G004200 Glyma.11G207800 Glyma.05G180200 Glyma.20G115000 Glyma.19G212700 Glyma.07G266600 Glyma.01G159000 Glyma.17G050900
Glyma.08G028000 Glyma.07G050700 Glyma.10G244600 Glyma.08G051500 Glyma.10G143000 Glyma.13G004200 Glyma.14G057900 Glyma.08G143500 Glyma.13G139600 Glyma.18G096200 Glyma.10G226700 Glyma.01G037900 Glyma.09G013000 Glyma.04G201800 Glyma.05G210000 Glyma.06G045500 Glyma.17G165000 Glyma.14G151000 Glyma.14G066300 Glyma.02G275600 Glyma.04G174100 Glyma.13G089900 Glyma.05G237100 Glyma.03G159600 Glyma.20G190200
Glyma.20G058000 Glyma.15G206600 Glyma.10G259700 Glyma.06G242100 Glyma.11G004000 Glyma.17G223600 Glyma.16G178800 Glyma.05G105500 Glyma.11G134700 Glyma.02G130600 Glyma.06G291400 Glyma.17G160300 Glyma.15G260400 Glyma.15G042500 Glyma.09G085200 Glyma.12G012300 Glyma.13G361400 Glyma.19G114500 Glyma.15G020800 Glyma.18G210100 Glyma.03G079300 Glyma.15G022000 Glyma.12G241200 Glyma.18G111400 Glyma.10G085000
Glyma.20G216600 Glyma.06G222400 Glyma.07G247800 Glyma.19G233800 Glyma.20G212200 Glyma.09G136500 Glyma.16G061700 Glyma.01G236600 Glyma.10G283800 Glyma.20G130500 Glyma.20G152200 Glyma.20G131900 Glyma.02G180200 Glyma.10G031300 Glyma.11G031400 Glyma.20G196500 Glyma.10G188400 Glyma.08G212000 Glyma.15G028300 Glyma.04G024900 Glyma.10G111200 Glyma.18G152500 Glyma.11G189500 Glyma.09G242700 Glyma.06G058500
Glyma.06G288400 Glyma.07G026500 Glyma.11G075200 Glyma.18G196300 Glyma.08G004700 Glyma.08G310500 Glyma.20G178500 Glyma.07G068700 Glyma.09G198200 Glyma.11G243900 Glyma.04G176300 Glyma.05G114600 Glyma.02G068600 Glyma.20G041500 Glyma.04G115700 Glyma.19G195900 Glyma.01G223700 Glyma.13G365300 Glyma.17G105100 Glyma.08G020200 Glyma.03G117300 Glyma.06G193100 Glyma.01G215000 Glyma.07G134400 Glyma.05G104000
Glyma.06G177600 Glyma.19G063800 Glyma.06G066100 Glyma.12G086700 Glyma.07G219200 Glyma.03G166000 Glyma.14G086200 Glyma.12G182800 Glyma.15G049300 Glyma.04G242800 Glyma.03G080800 Glyma.11G072600 Glyma.13G295000 Glyma.08G021500 Glyma.18G273600 Glyma.12G042800 Glyma.13G169300 Glyma.10G036300 Glyma.13G245600 Glyma.15G053300 Glyma.13G365500 Glyma.17G119600 Glyma.03G140600 Glyma.06G004600 Glyma.12G081300
Glyma.08G112600 Glyma.05G215000 Glyma.16G127700 Glyma.02G208700 Glyma.09G173400 Glyma.12G021800 Glyma.17G076000 Glyma.03G232400 Glyma.02G050200 Glyma.12G013300 Glyma.06G190800 Glyma.03G155600 Glyma.12G100500 Glyma.10G270700 Glyma.08G290100 Glyma.07G245800 Glyma.02G148700 Glyma.03G022700 Glyma.18G026000 Glyma.11G179800 Glyma.06G060000 Glyma.04G230900 Glyma.18G163100 Glyma.11G114700 Glyma.20G215200
Glyma.12G135800 Glyma.16G111100 Glyma.13G361500 Glyma.06G079800 Glyma.15G043500 Glyma.17G084200 Glyma.04G000200 Glyma.04G142300 Glyma.20G241500 Glyma.07G253900 Glyma.07G002700 Glyma.04G252100 Glyma.19G048000 Glyma.02G106100 Glyma.06G081500 Glyma.12G231200 Glyma.12G241100 Glyma.09G254100 Glyma.18G237800 Glyma.03G134000 Glyma.07G226000 Glyma.16G149300 Glyma.07G010200 Glyma.04G071900 Glyma.20G178100
Glyma.16G190800 Glyma.05G170600 Glyma.13G353600 Glyma.05G131400 Glyma.07G155600 Glyma.06G247300 Glyma.10G259200 Glyma.20G035700 Glyma.02G184900 Glyma.10G173800 Glyma.15G237900 Glyma.18G048100 Glyma.03G084000 Glyma.15G255200 Glyma.09G133000 Glyma.05G152600 Glyma.18G276600 Glyma.08G017600 Glyma.02G297500 Glyma.02G235900 Glyma.19G199500 Glyma.14G194100 Glyma.02G220400 Glyma.20G014300 Glyma.11G183600
Glyma.20G112300 Glyma.05G059700 Glyma.20G064600 Glyma.19G157200 Glyma.07G085400 Glyma.20G152800 Glyma.08G113900 Glyma.18G063000 Glyma.09G162800 Glyma.05G175500 Glyma.06G188900 Glyma.16G131200 Glyma.05G122400 Glyma.07G260400 Glyma.04G084300 Glyma.08G359700 Glyma.18G000500 Glyma.09G040300 Glyma.08G100500 Glyma.09G089700 Glyma.13G244200 Glyma.07G100600 Glyma.04G224300 Glyma.17G154500 Glyma.04G206400
Glyma.07G021000 Glyma.20G225300 Glyma.19G083700 Glyma.16G097100 Glyma.18G013500 Glyma.02G252600 Glyma.20G115600 Glyma.07G123100 Glyma.17G232700 Glyma.09G140600 Glyma.09G018700 Glyma.20G108600 Glyma.01G208300 Glyma.15G183100 Glyma.14G134100 Glyma.13G160500 Glyma.10G180500 Glyma.03G143200 Glyma.08G105600 Glyma.06G056000 Glyma.07G057200 Glyma.13G083900 Glyma.13G118100 Glyma.07G188100 Glyma.07G008700
Glyma.10G189500 Glyma.04G014900 Glyma.07G173000 Glyma.17G236800 Glyma.05G157600 Glyma.09G218600 Glyma.07G109800 Glyma.12G095800 Glyma.05G238400 Glyma.08G194500 Glyma.02G230900 Glyma.15G142900 Glyma.16G141100 Glyma.15G024800 Glyma.08G054400 Glyma.12G046300 Glyma.04G015300 Glyma.20G185300 Glyma.10G212800 Glyma.15G005100 Glyma.10G071500 Glyma.01G201000 Glyma.01G137100 Glyma.15G127200 Glyma.12G148500
Glyma.15G163500 Glyma.12G145700 Glyma.01G154900 Glyma.13G002700 Glyma.09G204600 Glyma.20G181000 Glyma.07G237500 Glyma.04G060700 Glyma.01G171400 Glyma.U042300 Glyma.14G053800 Glyma.12G241800 Glyma.05G097800 Glyma.16G198300 Glyma.08G327500 Glyma.15G219500 Glyma.10G298300 Glyma.07G073800 Glyma.11G012800 Glyma.20G055700 Glyma.14G111800 Glyma.08G128000 Glyma.17G000800 Glyma.11G101700 Glyma.08G097000
Glyma.16G156800 Glyma.03G074900 Glyma.08G220900 Glyma.18G120000 Glyma.12G231500 Glyma.01G147600 Glyma.12G172100 Glyma.01G067800 Glyma.10G246700 Glyma.16G031600 Glyma.01G138900 Glyma.10G073700 Glyma.02G208500 Glyma.07G121600 Glyma.15G171800 Glyma.15G066600 Glyma.02G214100 Glyma.02G112500 Glyma.11G175200 Glyma.03G191600 Glyma.18G057200 Glyma.05G235100 Glyma.04G184700 Glyma.19G051400 Glyma.12G091700
Glyma.09G130900 Glyma.01G019700 Glyma.03G052800 Glyma.13G340900 Glyma.17G084900 Glyma.19G222100 Glyma.06G047000 Glyma.08G044400 Glyma.06G198700 Glyma.05G010700 Glyma.14G054700 Glyma.13G116400 Glyma.20G122700 Glyma.07G223100 Glyma.14G169000 Glyma.14G181400 Glyma.01G056300 Glyma.02G180700 Glyma.18G058600 Glyma.20G118800 Glyma.04G053400 Glyma.01G218800 Glyma.07G159300 Glyma.04G152400 Glyma.11G160100
Glyma.05G077800 Glyma.05G028200 Glyma.06G257000 Glyma.17G237800 Glyma.18G266800 Glyma.06G049800 Glyma.17G163400 Glyma.12G214900 Glyma.17G187600 Glyma.10G164800 Glyma.07G098700 Glyma.07G144400 Glyma.20G131600 Glyma.08G293900 Glyma.12G192900 Glyma.19G122500 Glyma.12G193200 Glyma.14G037200 Glyma.14G109100 Glyma.13G063400 Glyma.U019600 Glyma.03G256900 Glyma.13G110500 Glyma.05G222300 Glyma.05G057900
Glyma.07G229500 Glyma.02G066800 Glyma.07G014700 Glyma.20G243600 Glyma.03G234600 Glyma.15G002900 Glyma.20G122500 Glyma.19G213200 Glyma.20G237500 Glyma.12G023300 Glyma.20G204000 Glyma.17G117500 Glyma.18G017900 Glyma.05G037100 Glyma.15G129200 Glyma.18G164200 Glyma.14G190800 Glyma.13G184500 Glyma.18G013900 Glyma.17G179300 Glyma.06G222000 Glyma.06G169700 Glyma.03G049200 Glyma.05G181200 Glyma.08G300500
Glyma.13G284400 Glyma.16G031700 Glyma.13G322300 Glyma.13G094500 Glyma.10G038000 Glyma.15G167700 Glyma.08G285100 Glyma.14G160200 Glyma.09G026400 Glyma.19G048800 Glyma.07G116000 Glyma.13G185200 Glyma.20G009500 Glyma.19G191300 Glyma.15G254200 Glyma.08G086500 Glyma.13G352500 Glyma.17G249600 Glyma.15G061500 Glyma.03G077600 Glyma.19G257100 Glyma.17G105400 Glyma.08G107600 Glyma.10G278800 Glyma.10G168400
Glyma.19G117500 Glyma.09G059800 Glyma.20G095800 Glyma.20G068900 Glyma.16G167700 Glyma.15G168400 Glyma.15G127600 Glyma.10G252800 Glyma.07G098300 Glyma.18G264700 Glyma.06G090000 Glyma.18G181700 Glyma.15G188100 Glyma.04G246200 Glyma.18G281100 Glyma.15G013300 Glyma.11G070000 Glyma.20G167300 Glyma.15G106000 Glyma.17G090100 Glyma.18G023500 Glyma.12G234500 Glyma.18G118000 Glyma.07G067400 Glyma.07G221700
Glyma.06G109900 Glyma.13G282400 Glyma.06G157600 Glyma.08G246100 Glyma.02G212100 Glyma.12G216200 Glyma.13G226900 Glyma.07G195000 Glyma.12G110700 Glyma.04G245700 Glyma.11G113500 Glyma.08G143400 Glyma.15G223800 Glyma.17G230100 Glyma.18G291900 Glyma.06G216000 Glyma.02G032400 Glyma.20G115200 Glyma.13G145900 Glyma.06G309200 Glyma.16G175300 Glyma.06G167400 Glyma.16G148600 Glyma.15G069400 Glyma.09G009600
Glyma.15G195000 Glyma.09G249100 Glyma.08G087900 Glyma.05G240500 Glyma.01G229000 Glyma.06G126700 Glyma.19G219600 Glyma.08G311400 Glyma.16G035400 Glyma.13G370200 Glyma.06G049700 Glyma.19G029600 Glyma.16G112800 Glyma.07G249300 Glyma.15G130800 Glyma.11G217500 Glyma.U012700 Glyma.20G025100 Glyma.03G140100 Glyma.08G023400 Glyma.07G038600 Glyma.12G104400 Glyma.01G079900 Glyma.02G036500 Glyma.09G170700
Glyma.19G241000 Glyma.20G178200 Glyma.09G054200 Glyma.02G241400 Glyma.09G167900 Glyma.06G239200 Glyma.11G131300 Glyma.13G086000 Glyma.09G056200 Glyma.06G308000 Glyma.01G123300 Glyma.01G023000 Glyma.08G187500 Glyma.19G205600 Glyma.14G016700 Glyma.13G307400 Glyma.19G259500 Glyma.05G021200 Glyma.15G269600 Glyma.09G047000 Glyma.07G006900 Glyma.03G123300 Glyma.17G178600 Glyma.08G314000 Glyma.06G268700
Glyma.19G138700 Glyma.03G173700 Glyma.01G168900 Glyma.01G033300 Glyma.10G053900 Glyma.08G295800 Glyma.07G047500 Glyma.05G202100 Glyma.07G120800 Glyma.17G102600 Glyma.13G189300 Glyma.17G246100 Glyma.09G271700 Glyma.15G120700 Glyma.17G033900 Glyma.19G194600 Glyma.19G103700 Glyma.13G170500 Glyma.11G125900 Glyma.04G035600 Glyma.18G048000 Glyma.18G202800 Glyma.09G013900 Glyma.10G246200 Glyma.11G177700
Glyma.10G106600 Glyma.01G047700 Glyma.13G359000 Glyma.06G205400 Glyma.09G036300 Glyma.10G020000 Glyma.07G214300 Glyma.16G085100 Glyma.04G169700 Glyma.04G167100 Glyma.09G125600 Glyma.15G027900 Glyma.15G183600 Glyma.16G051100 Glyma.12G139100 Glyma.07G250700 Glyma.20G239200 Glyma.06G141700 Glyma.U041000 Glyma.16G020100 Glyma.03G165300 Glyma.19G122600 Glyma.14G019800 Glyma.14G201900 Glyma.12G197800
Glyma.13G174800 Glyma.19G170500 Glyma.08G003100 Glyma.04G109700 Glyma.05G223900 Glyma.05G091100 Glyma.16G053400 Glyma.07G243900 Glyma.07G069500 Glyma.04G007900 Glyma.17G229900 Glyma.17G019600 Glyma.02G029000 Glyma.05G160600 Glyma.07G248400 Glyma.05G220000 Glyma.02G308700 Glyma.04G218600 Glyma.13G308200 Glyma.20G167600 Glyma.02G144800 Glyma.13G187900 Glyma.09G241600 Glyma.06G238900 Glyma.01G165900
Glyma.11G231400 Glyma.14G109600 Glyma.14G203100 Glyma.07G036100 Glyma.17G028600 Glyma.19G097200 Glyma.12G011400 Glyma.10G046000 Glyma.18G071200 Glyma.09G209100 Glyma.13G163300 Glyma.U018000 Glyma.12G098000 Glyma.18G245700 Glyma.17G232500 Glyma.06G300500 Glyma.09G124700 Glyma.17G065000 Glyma.04G243000 Glyma.10G274300 Glyma.05G009500 Glyma.02G147500 Glyma.14G045100 Glyma.17G117800 Glyma.05G115700
Glyma.16G003900 Glyma.06G057200 Glyma.11G068900 Glyma.04G164500 Glyma.18G241200 Glyma.17G157200 Glyma.05G127400 Glyma.13G342400 Glyma.01G060300 Glyma.15G035100 Glyma.19G018400 Glyma.08G196700 Glyma.15G033300 Glyma.18G160600 Glyma.18G140500 Glyma.15G056500 Glyma.06G105200 Glyma.18G125500 Glyma.02G301700 Glyma.07G071400 Glyma.19G228600 Glyma.18G162600 Glyma.20G170200 Glyma.04G183600 Glyma.10G151800
Glyma.06G088900 Glyma.05G067400 Glyma.18G205800 Glyma.05G079700 Glyma.16G194500 Glyma.17G169700 Glyma.16G128400 Glyma.11G120100 Glyma.08G313400 Glyma.19G032000 Glyma.06G293200 Glyma.11G177900 Glyma.11G073600 Glyma.11G035200 Glyma.13G317300 Glyma.05G149000 Glyma.15G093900 Glyma.17G194600 Glyma.19G061200 Glyma.20G093500 Glyma.12G112200 Glyma.02G217400 Glyma.04G066300 Glyma.02G232700 Glyma.15G213200
Glyma.16G202700 Glyma.13G134100 Glyma.18G182500 Glyma.06G207500 Glyma.05G132600 Glyma.09G246200 Glyma.18G232500 Glyma.13G203800 Glyma.18G010000 Glyma.07G193700 Glyma.10G284400 Glyma.05G220100 Glyma.18G024300 Glyma.20G137600 Glyma.02G301000 Glyma.10G222200 Glyma.06G099000 Glyma.17G056400 Glyma.19G065200 Glyma.04G020100 Glyma.03G212900 Glyma.08G186000 Glyma.18G240900 Glyma.10G033300 Glyma.10G149200
Glyma.20G007200 Glyma.08G267700 Glyma.01G105900 Glyma.16G197300 Glyma.12G097700 Glyma.10G157100 Glyma.06G075900 Glyma.13G037300 Glyma.11G243700 Glyma.13G269600 Glyma.20G011200 Glyma.13G171700 Glyma.18G199600 Glyma.12G102600 Glyma.01G242600 Glyma.10G189800 Glyma.12G187100 Glyma.18G268200 Glyma.08G244900 Glyma.03G218300 Glyma.09G259000 Glyma.06G030600 Glyma.05G002100 Glyma.04G251900 Glyma.18G164500
Glyma.17G235400 Glyma.02G250800 Glyma.04G183400 Glyma.03G207300 Glyma.09G174200 Glyma.08G202400 Glyma.06G169600 Glyma.13G180300 Glyma.08G202000 Glyma.10G047600 Glyma.17G147700 Glyma.19G249900 Glyma.08G274500 Glyma.08G178900 Glyma.02G078700 Glyma.10G249200 Glyma.06G139300 Glyma.06G236800 Glyma.20G237800 Glyma.05G009400 Glyma.08G163300 Glyma.06G112400 Glyma.16G045500 Glyma.16G117700 Glyma.17G001700
Glyma.07G017400 Glyma.10G042000 Glyma.10G260700 Glyma.16G156200 Glyma.06G040500 Glyma.12G172900 Glyma.08G007300 Glyma.12G102300 Glyma.09G088500 Glyma.19G203400 Glyma.01G013400 Glyma.15G121800 Glyma.12G072700 Glyma.09G202900 Glyma.03G217700 Glyma.04G192700 Glyma.08G308300 Glyma.02G196800 Glyma.10G159300 Glyma.13G301200 Glyma.20G018800 Glyma.20G228100 Glyma.19G161800 Glyma.20G077400 Glyma.13G360400
Glyma.08G312700 Glyma.19G111700 Glyma.12G211700 Glyma.07G166100 Glyma.02G177500 Glyma.05G232400 Glyma.02G039100 Glyma.08G064500 Glyma.15G010500 Glyma.10G148300 Glyma.08G331900 Glyma.03G153000 Glyma.13G053500 Glyma.U008900 Glyma.14G130200 Glyma.12G221600 Glyma.17G003600 Glyma.02G027500 Glyma.15G183400 Glyma.02G166800 Glyma.09G123800 Glyma.13G261000 Glyma.06G072100 Glyma.06G106900 Glyma.09G104500
Glyma.01G224100 Glyma.16G069000 Glyma.09G209600 Glyma.13G365100 Glyma.02G268300 Glyma.12G203100 Glyma.12G160800 Glyma.12G082400 Glyma.20G144200 Glyma.09G143900 Glyma.07G222400 Glyma.06G152200 Glyma.12G141100 Glyma.14G137200 Glyma.14G021600 Glyma.13G286700 Glyma.18G081800 Glyma.14G162000 Glyma.01G115800 Glyma.01G024600 Glyma.13G299500 Glyma.12G043100 Glyma.06G085700 Glyma.14G030500 Glyma.11G019800
Glyma.03G251200 Glyma.09G046400 Glyma.04G217400 Glyma.07G136900 Glyma.11G060300 Glyma.09G191100 Glyma.06G296900 Glyma.19G204500 Glyma.01G107900 Glyma.08G160100 Glyma.09G134500 Glyma.12G097200 Glyma.02G024200 Glyma.06G296100 Glyma.14G083100 Glyma.03G205700 Glyma.17G040800 Glyma.06G151500 Glyma.01G169900 Glyma.03G180100 Glyma.10G052500 Glyma.18G048200 Glyma.01G106500 Glyma.10G226000 Glyma.15G103900
Glyma.08G324800 Glyma.08G200400 Glyma.06G011800 Glyma.14G075500 Glyma.12G136900 Glyma.10G243400 Glyma.08G162200 Glyma.17G247600 Glyma.15G011100 Glyma.06G158500 Glyma.20G220300 Glyma.20G144300 Glyma.14G201200 Glyma.11G117600 Glyma.20G171000 Glyma.05G149900 Glyma.09G164300 Glyma.20G250200 Glyma.03G006500 Glyma.14G014900 Glyma.10G139800 Glyma.17G243700 Glyma.19G170700 Glyma.02G135000 Glyma.14G065000
Glyma.05G036000 Glyma.08G040200 Glyma.16G003200 Glyma.09G177800 Glyma.02G091900 Glyma.18G161400 Glyma.13G137200 Glyma.12G019700 Glyma.19G236400 Glyma.01G045000 Glyma.20G004500 Glyma.17G127800 Glyma.06G008100 Glyma.19G146000 Glyma.13G117200 Glyma.17G082000 Glyma.05G230300 Glyma.05G109600 Glyma.03G163000 Glyma.08G259800 Glyma.16G129600 Glyma.09G224100 Glyma.13G062100 Glyma.09G273100 Glyma.08G185300

Regulon: Glyma.17G089300 targets
